# O-Antigen nucleotide sugar biosynthesis - Xanthomonas euvesicatoria pv. citrumelo F1
KEGG pathway xax00541
Organism: Xanthomonas euvesicatoria pv. citrumelo F1 (Prokaryotes > Bacteria > other Gammaproteobacteria > Xanthomonas)
The steps and any description are KEGG's general ones. This genome's genes are matched to them by orthology.
Class: Metabolism > Glycan biosynthesis and metabolism

## CMP-KDO biosynthesis, ribulose-5P => CMP-KDO (module M00063, complete in this genome)
1. D-Ribulose 5-phosphate <=> D-Arabinose 5-phosphate. D-Arabinose 5-phosphate <=> D-Ribulose 5-phosphate (R01530, EC 5.3.1.13). Catalysed by arabinose-5-phosphate isomerase: XACM_2899.
2. D-Arabinose 5-phosphate => 3-Deoxy-D-manno-octulosonate 8-phosphate. 3-Deoxy-D-manno-octulosonate 8-phosphate + Orthophosphate <=> Phosphoenolpyruvate + D-Arabinose 5-phosphate + H2O (R03254, EC 2.5.1.55). Catalysed by 2-dehydro-3-deoxyphosphooctonate aldolase (KDO 8-P synthase): kdsA (XACM_1738).
3. 3-Deoxy-D-manno-octulosonate 8-phosphate => 3-Deoxy-D-manno-octulosonate. 3-Deoxy-D-manno-octulosonate 8-phosphate + H2O <=> 3-Deoxy-D-manno-octulosonate + Orthophosphate (R03350, EC 3.1.3.45). Catalysed by 3-deoxy-D-manno-octulosonate 8-phosphate phosphatase (KDO 8-P phosphatase): XACM_2900.
4. 3-Deoxy-D-manno-octulosonate => CMP-3-deoxy-D-manno-octulosonate. CTP + 3-Deoxy-D-manno-octulosonate <=> Diphosphate + CMP-3-deoxy-D-manno-octulosonate (R03351, EC 2.7.7.38). Catalysed by 3-deoxy-manno-octulosonate cytidylyltransferase (CMP-KDO synthetase): kdsB1 (XACM_1980), kdsB2 (XACM_2197).

## dTDP-L-Rha biosynthesis, Glc-1P => dTDP-L-Rha (module M00793, complete in this genome)
1. D-Glucose 1-phosphate => dTDP-glucose. dTTP + D-Glucose 1-phosphate <=> Diphosphate + dTDP-glucose (R02328, EC 2.7.7.24). Catalysed by glucose-1-phosphate thymidylyltransferase: rmlA (XACM_3479).
2. dTDP-glucose => dTDP-4-oxo-6-deoxy-D-glucose. dTDP-glucose <=> dTDP-4-oxo-6-deoxy-D-glucose + H2O (R06513, EC 4.2.1.46). Catalysed by dTDP-glucose 4,6-dehydratase: rmlB (XACM_3480).
3. dTDP-4-oxo-6-deoxy-D-glucose <=> dTDP-4-dehydro-beta-L-rhamnose (R06514, EC 5.1.3.13). Catalysed by dTDP-4-dehydrorhamnose 3,5-epimerase: rmlC (XACM_3478).
4. dTDP-4-dehydro-beta-L-rhamnose => dTDP-L-rhamnose. dTDP-L-rhamnose + NADP+ <=> dTDP-4-dehydro-beta-L-rhamnose + NADPH + H+ (R02777, EC 1.1.1.133). Catalysed by dTDP-4-dehydrorhamnose reductase: rmlD (XACM_3477).

## GDP-D-Rha4N biosynthesis, Fru-6P => GDP-D-Rha4N (module M01006, complete in this genome)
1. D-Fructose 6-phosphate => D-Mannose 6-phosphate. D-Mannose 6-phosphate <=> D-Fructose 6-phosphate (R00772, EC 5.3.1.8). Catalysed by mannose-1-phosphate guanylyltransferase / mannose-6-phosphate isomerase: xanB (XACM_3475).
2. D-Mannose 6-phosphate <=> D-Mannose 1-phosphate (R01818, EC 5.4.2.8). Catalysed by phosphomannomutase / phosphoglucomutase: xanA (XACM_3474), manB (XACM_3806).
3. D-Mannose 1-phosphate <=> GDP-mannose. GTP + D-Mannose 1-phosphate <=> Diphosphate + GDP-mannose (R00885, EC 2.7.7.13). Catalysed by mannose-1-phosphate guanylyltransferase / mannose-6-phosphate isomerase: xanB.
4. GDP-mannose => GDP-4-dehydro-6-deoxy-D-mannose. GDP-mannose <=> GDP-4-dehydro-6-deoxy-D-mannose + H2O (R00888, EC 4.2.1.47). Catalysed by GDPmannose 4,6-dehydratase: XACM_3492.
5. GDP-4-dehydro-6-deoxy-D-mannose => GDP-4-amino-4,6-dideoxy-alpha-D-mannose. GDP-4-amino-4,6-dideoxy-alpha-D-mannose + 2-Oxoglutarate <=> GDP-4-dehydro-6-deoxy-D-mannose + L-Glutamate (R10460, EC 2.6.1.102). Catalysed by perosamine synthetase: XACM_3496.

## GDP-6-deoxy-Tal biosynthesis, GDP-Man => GDP-6-deoxy-Tal (module M01019, complete in this genome)
1. GDP-mannose => GDP-4-dehydro-6-deoxy-D-mannose. Reaction R00888 (XACM_3492), as in step 4 of module M01006.
2. GDP-4-dehydro-6-deoxy-D-mannose => GDP-6-deoxy-D-talose. GDP-6-deoxy-D-talose + NAD+ <=> GDP-4-dehydro-6-deoxy-D-mannose + NADH + H+ (R03396, EC 1.1.1.135). Catalysed by GDP-6-deoxy-D-talose 4-dehydrogenase: XACM_3491. Alternatively: GDP-6-deoxy-D-talose + NADP+ <=> GDP-4-dehydro-6-deoxy-D-mannose + NADPH + H+ (R03398, EC 1.1.1.135). Catalysed by GDP-6-deoxy-D-talose 4-dehydrogenase: XACM_3491.

## UDP-GalNAcA biosynthesis, UDP-GlcNAc => UDP-GalNAcA (module M01036, partly present)
1. UDP-N-acetyl-alpha-D-glucosamine => UDP-N-acetyl-2-amino-2-deoxy-D-glucuronate. UDP-N-acetyl-alpha-D-glucosamine + 2 NAD+ + H2O <=> UDP-N-acetyl-2-amino-2-deoxy-D-glucuronate + 2 NADH + 2 H+ (R00421, EC 1.1.1.136). Catalysed by UDP-N-acetyl-D-glucosamine/UDP-N-acetyl-D-galactosamine dehydrogenase: XACM_2206.
2. UDP-N-acetyl-2-amino-2-deoxy-D-glucuronate <=> UDP-N-acetyl-D-galactosaminuronic acid. Reaction R08706. No gene is listed for this step.
3. From the substrate of step 1: UDP-N-acetyl-alpha-D-glucosamine => UDP-N-acetyl-D-galactosamine. Reaction R00418. No gene is listed for this step.
4. UDP-N-acetyl-D-galactosamine => UDP-N-acetyl-D-galactosaminuronic acid. UDP-N-acetyl-D-galactosamine + 2 NAD+ + H2O <=> UDP-N-acetyl-D-galactosaminuronic acid + 2 NADH + 2 H+ (R06894, EC 1.1.1.-). Catalysed by UDP-N-acetyl-D-glucosamine/UDP-N-acetyl-D-galactosamine dehydrogenase: XACM_2206.

## Further reactions
- UDP-glucose => UDP-glucuronate. UDP-glucose + H2O + 2 NAD+ <=> UDP-glucuronate + 2 NADH + 2 H+ (R00286, EC 1.1.1.22). Catalysed by UDPglucose 6-dehydrogenase: ugd (XACM_1522), ugd2 (XACM_3476).
- D-Glucose 1-phosphate <=> UDP-glucose. UTP + D-Glucose 1-phosphate <=> Diphosphate + UDP-glucose (R00289, EC 2.7.7.9). Catalysed by UTP--glucose-1-phosphate uridylyltransferase: galU (XACM_2300).
- N-Acetyl-alpha-D-glucosamine 1-phosphate => UDP-N-acetyl-alpha-D-glucosamine. UTP + N-Acetyl-alpha-D-glucosamine 1-phosphate <=> Diphosphate + UDP-N-acetyl-alpha-D-glucosamine (R00416, EC 2.7.7.23). Catalysed by bifunctional UDP-N-acetylglucosamine pyrophosphorylase / glucosamine-1-phosphate N-acetyltransferase: glmU (XACM_3539).

## Modules complete in this genome
- CMP-KDO biosynthesis, ribulose-5P => CMP-KDO (M00063)
- dTDP-L-Rha biosynthesis, Glc-1P => dTDP-L-Rha (M00793)
- GDP-D-Rha4N biosynthesis, Fru-6P => GDP-D-Rha4N (M01006)
- GDP-6-deoxy-Tal biosynthesis, GDP-Man => GDP-6-deoxy-Tal (M01019)
